# Phytohormone action > signalling peptides > CRP (cysteine-rich-peptide) category > STIG1-peptide activity

Organism: Arabidopsis thaliana
Source: MapMan bin assignment (MapMan store resource 532)

Phytohormone action > signalling peptides > CRP (cysteine-rich-peptide) category > STIG1-peptide activity > STIG1/GRI-precursor polypeptide (6):
AT1G50650, AT4G26880, AT5G55110, GRI, AT1G11925, AT1G50720

Identifier: 11.10.2.2
Parent bin: Phytohormone action > signalling peptides > CRP (cysteine-rich-peptide) category
Child terms with annotated genes: Phytohormone action > signalling peptides > CRP (cysteine-rich-peptide) category > STIG1-peptide activity > STIG1/GRI-precursor polypeptide (6)
